Organism: Hypericibacter adhaerens. Proteins placed by automatic annotation (unreviewed entries).

Sub-pathway: UDP-alpha-D-glucuronate from UDP-alpha-D-glucose
Step 1 of 1: UDP-glucose 6-dehydrogenase (EC 1.1.1.22). Genes: algD (FRZ61_03380, A0A5J6MT37), FRZ61_13830 (A0A5J6MUW7)
  UDP-alpha-D-glucose + 2 NAD(+) + H2O = UDP-alpha-D-glucuronate + 2 NADH + 3 H(+) [RHEA:23596]

Pathway: UDP-alpha-D-glucuronate biosynthesis (nucleotide-sugar biosynthesis) in Hypericibacter adhaerens.
